IMP biosynthesis via de novo pathway in Parasedimentitalea huanghaiensis

Class: Purine metabolism. Proteins placed by automatic annotation (unreviewed entries).

Sub-pathway: IMP from 5-formamido-1-(5-phospho-D-ribosyl)imidazole-4-carboxamide
Step 1 of 1: IMP cyclohydrolase (EC 3.5.4.10); phosphoribosylaminoimidazolecarboxamide formyltransferase (EC 2.1.2.3). Genes: purH (GO984_11175, A0A6L6WGD3)
  IMP + H2O = 5-formamido-1-(5-phospho-D-ribosyl)imidazole-4-carboxamide [RHEA:18445]
  (6R)-10-formyltetrahydrofolate + 5-amino-1-(5-phospho-beta-D-ribosyl)imidazole-4-carboxamide = 5-formamido-1-(5-phospho-D-ribosyl)imidazole-4-carboxamide + (6S)-5,6,7,8-tetrahydrofolate [RHEA:22192]

Sub-pathway: N(1)-(5-phospho-D-ribosyl)glycinamide from 5-phospho-alpha-D-ribose 1-diphosphate
Step 1 of 2: amidophosphoribosyltransferase (EC 2.4.2.14). Genes: purF (GO984_08775, A0A6L6WJK6)
  5-phospho-beta-D-ribosylamine + L-glutamate + diphosphate = 5-phospho-alpha-D-ribose 1-diphosphate + L-glutamine + H2O [RHEA:14905]
Step 2 of 2: phosphoribosylamine--glycine ligase (EC 6.3.4.13). Genes: purD (GO984_09960, A0A6L6WJB1)
  5-phospho-beta-D-ribosylamine + glycine + ATP = N(1)-(5-phospho-beta-D-ribosyl)glycinamide + ADP + phosphate + H(+) [RHEA:17453]

Sub-pathway: N(2)-formyl-N(1)-(5-phospho-D-ribosyl)glycinamide from N(1)-(5-phospho-D-ribosyl)glycinamide (10-formyl THF route)
Step 1 of 1: phosphoribosylglycinamide formyltransferase 1 (EC 2.1.2.2). Genes: purN (GO984_00605, A0A6L6WBT6)
  N(1)-(5-phospho-beta-D-ribosyl)glycinamide + (6R)-10-formyltetrahydrofolate = N(2)-formyl-N(1)-(5-phospho-beta-D-ribosyl)glycinamide + (6S)-5,6,7,8-tetrahydrofolate + H(+) [RHEA:15053]

Sub-pathway: 5-amino-1-(5-phospho-D-ribosyl)imidazole from N(2)-formyl-N(1)-(5-phospho-D-ribosyl)glycinamide
Step 1 of 2: phosphoribosylformylglycinamidine synthase (EC 6.3.5.3). Genes: purL (GO984_02510, A0A6L6WAR1), purS (GO984_00655, A0A6L6WBU7)
  N(2)-formyl-N(1)-(5-phospho-beta-D-ribosyl)glycinamide + L-glutamine + ATP + H2O = 2-formamido-N(1)-(5-O-phospho-beta-D-ribosyl)acetamidine + L-glutamate + ADP + phosphate + H(+) [RHEA:17129]
Step 1 of 2: phosphoribosylformylglycinamidine synthase (EC 6.3.5.3); glutaminase (EC 3.5.1.2). Genes: purQ (GO984_00660, A0A6L6W9L7)
  N(2)-formyl-N(1)-(5-phospho-beta-D-ribosyl)glycinamide + L-glutamine + ATP + H2O = 2-formamido-N(1)-(5-O-phospho-beta-D-ribosyl)acetamidine + L-glutamate + ADP + phosphate + H(+) [RHEA:17129]
  L-glutamine + H2O = L-glutamate + NH4(+) [RHEA:15889]
Step 2 of 2: phosphoribosylformylglycinamidine cyclo-ligase (EC 6.3.3.1). Genes: purM (GO984_00600, A0A6L6WAL0)
  2-formamido-N(1)-(5-O-phospho-beta-D-ribosyl)acetamidine + ATP = 5-amino-1-(5-phospho-beta-D-ribosyl)imidazole + ADP + phosphate + H(+) [RHEA:23032]

Sub-pathway: 5-amino-1-(5-phospho-D-ribosyl)imidazole-4-carboxylate from 5-amino-1-(5-phospho-D-ribosyl)imidazole (N5-CAIR route)
Step 1 of 2: 5-(carboxyamino)imidazole ribonucleotide synthase (EC 6.3.4.18). Genes: purK (GO984_17070, A0A6L6WK24)
  5-amino-1-(5-phospho-beta-D-ribosyl)imidazole + hydrogencarbonate + ATP = 5-carboxyamino-1-(5-phospho-D-ribosyl)imidazole + ADP + phosphate + 2 H(+) [RHEA:19317]
Step 2 of 2: 5-(carboxyamino)imidazole ribonucleotide mutase (EC 5.4.99.18). Genes: purE (GO984_17065, A0A6L6WND3)
  5-carboxyamino-1-(5-phospho-D-ribosyl)imidazole + H(+) = 5-amino-1-(5-phospho-D-ribosyl)imidazole-4-carboxylate [RHEA:13193]

Sub-pathway: 5-amino-1-(5-phospho-D-ribosyl)imidazole-4-carboxamide from 5-amino-1-(5-phospho-D-ribosyl)imidazole-4-carboxylate
Step 1 of 2: phosphoribosylaminoimidazolesuccinocarboxamide synthase (EC 6.3.2.6). Genes: purC (GO984_00650, A0A6L6WAM2)
  5-amino-1-(5-phospho-D-ribosyl)imidazole-4-carboxylate + L-aspartate + ATP = (2S)-2-[5-amino-1-(5-phospho-beta-D-ribosyl)imidazole-4-carboxamido]succinate + ADP + phosphate + 2 H(+) [RHEA:22628]
Step 2 of 2: adenylosuccinate lyase (EC 4.3.2.2). Genes: GO984_03420 (A0A6L6WD69)
  N(6)-(1,2-dicarboxyethyl)-AMP = fumarate + AMP [RHEA:16853]
  (2S)-2-[5-amino-1-(5-phospho-beta-D-ribosyl)imidazole-4-carboxamido]succinate = 5-amino-1-(5-phospho-beta-D-ribosyl)imidazole-4-carboxamide + fumarate [RHEA:23920]
